Cell cycle organisation > mitosis and meiosis > meiotic recombination > meiotic crossover > RTR Holliday junction dissolution complex > non-catalytic component RMI1
Daucus carota, MapMan bin assignment (PLAZA 5.0)

Identifier: 13.3.5.5.3.3
Parent bin: Cell cycle organisation > mitosis and meiosis > meiotic recombination > meiotic crossover > RTR Holliday junction dissolution complex

Genes assigned to this bin (1):
- DCAR_021639
